Pathway: Pentose phosphate pathway - Magnetospirillum gryphiswaldense MSR-1
KEGG pathway mgry00030
Organism: Magnetospirillum gryphiswaldense MSR-1 (Prokaryotes > Bacteria > Alphaproteobacteria > Magnetospirillum)
The steps and any description are KEGG's general ones. This genome's genes are matched to them by orthology.
Class: Metabolism > Carbohydrate metabolism

The pentose phosphate pathway is a process of glucose turnover that produces NADPH as reducing equivalents and pentoses as essential parts of nucleotides. There are two different phases in the pathway. One is irreversible oxidative phase in which glucose-6P is converted to ribulose-5P by oxidative decarboxylation, and NADPH is generated. The other is reversible non-oxidative phase in which phosphorylated sugars are interconverted to generate xylulose-5P, ribulose-5P, and ribose-5P. Phosphoribosyl pyrophosphate (PRPP) formed from ribose-5P is an activated compound used in the biosynthesis of histidine and purine/pyrimidine nucleotides. This pathway map also shows the Entner-Doudoroff pathway where 6-P-gluconate is dehydrated and then cleaved into pyruvate and glyceraldehyde-3P.

## Pentose phosphate pathway, non-oxidative phase, fructose-6P => ribose-5P (module M00007, complete in this genome)
1) D-Fructose 6-phosphate + D-Glyceraldehyde 3-phosphate <=> D-Erythrose 4-phosphate + D-Xylulose 5-phosphate (R01067, EC 2.2.1.1). Catalysed by transketolase: tktA (MSR1_38720).
2) D-Erythrose 4-phosphate + D-Fructose 6-phosphate <=> Sedoheptulose 7-phosphate + D-Glyceraldehyde 3-phosphate. Sedoheptulose 7-phosphate + D-Glyceraldehyde 3-phosphate <=> D-Erythrose 4-phosphate + D-Fructose 6-phosphate (R08575, EC 2.2.1.2). Catalysed by transaldolase: tal (MSR1_01730).
3) Sedoheptulose 7-phosphate + D-Glyceraldehyde 3-phosphate <=> D-Ribose 5-phosphate + D-Xylulose 5-phosphate (R01641, EC 2.2.1.1). Catalysed by transketolase: tktA.
4) D-Xylulose 5-phosphate <=> D-Ribulose 5-phosphate. D-Ribulose 5-phosphate <=> D-Xylulose 5-phosphate (R01529, EC 5.1.3.1). Catalysed by ribulose-phosphate 3-epimerase: rpe (MSR1_38700).
5) D-Ribulose 5-phosphate <=> D-Ribose 5-phosphate. D-Ribose 5-phosphate <=> D-Ribulose 5-phosphate (R01056, EC 5.3.1.6). Catalysed by ribose 5-phosphate isomerase B: ywlF (MSR1_10850).

## Pentose phosphate pathway (Pentose phosphate cycle) (module M00004, partly present)
1) beta-D-Glucose 6-phosphate => D-Glucono-1,5-lactone 6-phosphate. Reaction R02736 or R10907. No gene is listed for this step.
2) D-Glucono-1,5-lactone 6-phosphate => 6-Phospho-D-gluconate. Reaction R02035. No gene is listed for this step.
3) 6-Phospho-D-gluconate => D-Ribulose 5-phosphate. Reaction R01528 or R10221. No gene is listed for this step.
4) D-Ribulose 5-phosphate <=> D-Xylulose 5-phosphate. Reaction R01529 (rpe), as in step 4 of module M00007.
5) From the product of step 3: D-Ribulose 5-phosphate <=> D-Ribose 5-phosphate. Reaction R01056 (ywlF), as in step 5 of module M00007.
6) D-Ribose 5-phosphate + D-Xylulose 5-phosphate <=> Sedoheptulose 7-phosphate + D-Glyceraldehyde 3-phosphate. Reaction R01641 (tktA), as in step 3 of module M00007.
7) Sedoheptulose 7-phosphate + D-Glyceraldehyde 3-phosphate <=> D-Erythrose 4-phosphate + D-Fructose 6-phosphate. Reaction R08575 (tal), as in step 2 of module M00007.
8) D-Erythrose 4-phosphate + D-Xylulose 5-phosphate <=> D-Fructose 6-phosphate + D-Glyceraldehyde 3-phosphate. Reaction R01067 (tktA), as in step 1 of module M00007.
9) D-Fructose 6-phosphate <=> alpha-D-Glucose 6-phosphate. alpha-D-Glucose 6-phosphate <=> D-Fructose 6-phosphate (R13199, EC 5.3.1.9). Catalysed by glucose-6-phosphate isomerase: pgi (MSR1_35110).
10) alpha-D-Glucose 6-phosphate <=> beta-D-Glucose 6-phosphate (R02739, EC 5.3.1.9). Catalysed by glucose-6-phosphate isomerase: pgi.

## Formaldehyde assimilation, ribulose monophosphate pathway (module M00345, partly present)
1) D-Ribulose 5-phosphate + Formaldehyde <=> D-arabino-Hex-3-ulose 6-phosphate. Reaction R05338. No gene is listed for this step.
2) D-arabino-Hex-3-ulose 6-phosphate <=> D-Fructose 6-phosphate. Reaction R05339. No gene is listed for this step.
3) D-Fructose 6-phosphate => D-Fructose 1,6-bisphosphate. ATP + D-Fructose 6-phosphate <=> ADP + D-Fructose 1,6-bisphosphate (R00756, EC 2.7.1.11). Catalysed by ATP-dependent phosphofructokinase / diphosphate-dependent phosphofructokinase: pfp (MSR1_01340), pfkA1 (MSR1_07750).
4) D-Fructose 1,6-bisphosphate <=> D-Glyceraldehyde 3-phosphate. D-Fructose 1,6-bisphosphate <=> Glycerone phosphate + D-Glyceraldehyde 3-phosphate (R01068, EC 4.1.2.13). Catalysed by fructose-bisphosphate aldolase, class II: fda (MSR1_38710).

## Further reactions
* D-Ribose 5-phosphate <=> 5-Phospho-alpha-D-ribose 1-diphosphate. ATP + D-Ribose 5-phosphate <=> AMP + 5-Phospho-alpha-D-ribose 1-diphosphate (R01049, EC 2.7.6.1). Catalysed by ribose-phosphate pyrophosphokinase: prs (MSR1_35340).
* D-Fructose 6-phosphate <=> D-Fructose 1,6-bisphosphate. Diphosphate + D-Fructose 6-phosphate <=> Orthophosphate + D-Fructose 1,6-bisphosphate (R00764, EC 2.7.1.90). Catalysed by ATP-dependent phosphofructokinase / diphosphate-dependent phosphofructokinase: pfp, pfkA1.
* D-Fructose 1,6-bisphosphate => D-Fructose 6-phosphate. D-Fructose 1,6-bisphosphate + H2O <=> D-Fructose 6-phosphate + Orthophosphate (R00762, EC 3.1.3.11). Catalysed by fructose-1,6-bisphosphatase II: glpX_2 (MSR1_38740); fructose-1,6-bisphosphatase I: fbp (MSR1_12030); fructose-1,6-bisphosphatase II / sedoheptulose-1,7-bisphosphatase: glpX_1 (MSR1_23660).
* alpha-D-Glucose 6-phosphate <=> beta-D-Fructose 6-phosphate (R02740, EC 5.3.1.9). Catalysed by glucose-6-phosphate isomerase: pgi.
* D-Glycerate => 2-Phospho-D-glycerate. D-Glycerate + ATP <=> 2-Phospho-D-glycerate + ADP (R08572, EC 2.7.1.165). Catalysed by glycerate 2-kinase: ttuD (MSR1_16470).
* alpha-D-Ribose 1-phosphate <=> D-Ribose 5-phosphate (R01057, EC 5.4.2.2). Catalysed by phosphoglucomutase: pgm (MSR1_26030).
* D-Ribose 1,5-bisphosphate => 5-Phospho-alpha-D-ribose 1-diphosphate. D-Ribose 1,5-bisphosphate + ATP <=> 5-Phospho-alpha-D-ribose 1-diphosphate + ADP (R06836, EC 2.7.4.23). Catalysed by ribose 1,5-bisphosphokinase: phnN (MSR1_16530).

## Modules complete in this genome
* PRPP biosynthesis, ribose-5P => PRPP (M00005)
* Pentose phosphate pathway, non-oxidative phase, fructose-6P => ribose-5P (M00007)
